IFNAR1
Organism: Macaca mulatta

Ligands in cell-cell communication lists:
IFNA10: listed by ConnectomeDB2025; inferred from the human pair; PMID 21856167
IFNA13: listed by ConnectomeDB2025; inferred from the human pair; PMID 17174979, 7932753
IFNA6: listed by ConnectomeDB2025; inferred from the human pair; PMID 21856167
IFNA8: listed by ConnectomeDB2025; inferred from the human pair; PMID 17174979, 21856167, 7932753
IFNB1: listed by ConnectomeDB2025; inferred from the human pair; PMID 17174979, 1834641, 23872679
IFNE: listed by ConnectomeDB2025; inferred from the human pair; PMID 23449591
IFNK: listed by ConnectomeDB2025; inferred from the human pair; PMID 30171073
LOC694631: listed by ConnectomeDB2025; inferred from the human pair; PMID 17174979, 1834641, 21856167
LOC710487: listed by ConnectomeDB2025; inferred from the human pair; PMID 21856167
LOC710568: listed by ConnectomeDB2025; inferred from the human pair; PMID 21856167
LOC710751: listed by ConnectomeDB2025; inferred from the human pair; PMID 21856167, 17174979
LOC711329: listed by ConnectomeDB2025; inferred from the human pair; PMID 17174979, 1834641
LRPAP1: listed by ConnectomeDB2025; inferred from the human pair; PMID 37743411
MMP9: listed by ConnectomeDB2025; inferred from the human pair; PMID 28122987